A KEGG organism pathway
Organism: Massilia forsythiae (Prokaryotes > Bacteria > Betaproteobacteria > Massilia)
Derived from the reference map by orthology, which does not show that the pathway is active here.
Only part of this genome's gene assignments is listed here.

Reaction sequence 1 (genes listed for only part of it):
1) GTP => Formamidopyrimidine nucleoside triphosphate. GTP + H2O <=> Formamidopyrimidine nucleoside triphosphate (R00428, EC 3.5.4.16). Catalysed by GTP cyclohydrolase IA: folE (HH212_09370).
2) Formamidopyrimidine nucleoside triphosphate => 2,5-Diaminopyrimidine nucleoside triphosphate. Formamidopyrimidine nucleoside triphosphate + H2O <=> 2,5-Diaminopyrimidine nucleoside triphosphate + Formate (R05046, EC 3.5.4.16). Catalysed by GTP cyclohydrolase IA: folE.
3) 2,5-Diaminopyrimidine nucleoside triphosphate <=> 2,5-Diamino-6-(5'-triphosphoryl-3',4'-trihydroxy-2'-oxopentyl)-amino-4-oxopyrimidine (R05048, EC 3.5.4.16). Catalysed by GTP cyclohydrolase IA: folE.
4) 2,5-Diamino-6-(5'-triphosphoryl-3',4'-trihydroxy-2'-oxopentyl)-amino-4-oxopyrimidine => 7,8-Dihydroneopterin 3'-triphosphate. 7,8-Dihydroneopterin 3'-triphosphate + H2O <=> 2,5-Diamino-6-(5'-triphosphoryl-3',4'-trihydroxy-2'-oxopentyl)-amino-4-oxopyrimidine (R04639, EC 3.5.4.16). Catalysed by GTP cyclohydrolase IA: folE.
5) 7,8-Dihydroneopterin 3'-triphosphate => Dihydroneopterin phosphate. 7,8-Dihydroneopterin 3'-triphosphate + H2O <=> Dihydroneopterin phosphate + Diphosphate (R04638, EC 3.6.1.67). Catalysed by dihydroneopterin triphosphate diphosphatase: nudB (HH212_05775).
6) Dihydroneopterin phosphate => 7,8-Dihydroneopterin. Reaction R04621.
Alternative to steps 5-6: 7,8-Dihydroneopterin 3'-triphosphate => 7,8-Dihydroneopterin. 7,8-Dihydroneopterin 3'-triphosphate + 3 H2O <=> 7,8-Dihydroneopterin + 3 Orthophosphate (R04620, EC 3.1.3.1). Catalysed by alkaline phosphatase D: HH212_09790.
7) 7,8-Dihydroneopterin => 6-(Hydroxymethyl)-7,8-dihydropterin. 7,8-Dihydroneopterin <=> Glycolaldehyde + 6-(Hydroxymethyl)-7,8-dihydropterin (R03504, EC 4.1.2.25). Catalysed by 7,8-dihydroneopterin aldolase/epimerase/oxygenase: HH212_06750.
8) 6-(Hydroxymethyl)-7,8-dihydropterin => 6-Hydroxymethyl-7,8-dihydropterin diphosphate. ATP + 6-(Hydroxymethyl)-7,8-dihydropterin <=> AMP + 6-Hydroxymethyl-7,8-dihydropterin diphosphate (R03503, EC 2.7.6.3). Catalysed by 2-amino-4-hydroxy-6-hydroxymethyldihydropteridine diphosphokinase: folK (HH212_10625).
9) From the product of step 7: 6-(Hydroxymethyl)-7,8-dihydropterin => Dihydropteroate. 6-(Hydroxymethyl)-7,8-dihydropterin + 4-Aminobenzoate <=> Dihydropteroate + H2O (R03066, EC 2.5.1.15). Catalysed by dihydropteroate synthase: folP (HH212_25200).
10) From the product of step 8: 6-Hydroxymethyl-7,8-dihydropterin diphosphate => Dihydropteroate. 6-Hydroxymethyl-7,8-dihydropterin diphosphate + 4-Aminobenzoate <=> Diphosphate + Dihydropteroate (R03067, EC 2.5.1.15). Catalysed by dihydropteroate synthase: folP.
11) Dihydropteroate => Dihydrofolate. ATP + Dihydropteroate + L-Glutamate <=> ADP + Orthophosphate + Dihydrofolate (R02237, EC 6.3.2.12, 6.3.2.17). Catalysed by dihydrofolate synthase / folylpolyglutamate synthase: folC (HH212_14790).
12) Dihydrofolate <=> Tetrahydrofolate. Tetrahydrofolate + NAD+ <=> Dihydrofolate + NADH + H+ (R00936, EC 1.5.1.3). Catalysed by dihydrofolate reductase: HH212_23155. Alternatively: Tetrahydrofolate + NADP+ <=> Dihydrofolate + NADPH + H+ (R00939, EC 1.5.1.3). Catalysed by dihydrofolate reductase: HH212_23155.

Reaction sequence 2:
1) GTP => Formamidopyrimidine nucleoside triphosphate. Reaction R00428 (folE), as in step 1 of reaction sequence 1.
2) Formamidopyrimidine nucleoside triphosphate => 2,5-Diaminopyrimidine nucleoside triphosphate. Reaction R05046 (folE), as in step 2 of reaction sequence 1.
3) 2,5-Diaminopyrimidine nucleoside triphosphate => 2,5-Diamino-6-(5'-triphosphoryl-3',4'-trihydroxy-2'-oxopentyl)-amino-4-oxopyrimidine. Reaction R05048 (folE), as in step 3 of reaction sequence 1.
4) 2,5-Diamino-6-(5'-triphosphoryl-3',4'-trihydroxy-2'-oxopentyl)-amino-4-oxopyrimidine => 7,8-Dihydroneopterin 3'-triphosphate. Reaction R04639 (folE), as in step 4 of reaction sequence 1.
5) 7,8-Dihydroneopterin 3'-triphosphate => 6-Carboxy-5,6,7,8-tetrahydropterin. 7,8-Dihydroneopterin 3'-triphosphate + H2O <=> 6-Carboxy-5,6,7,8-tetrahydropterin + Acetaldehyde + Triphosphate (R09959, EC 4.1.2.50). Catalysed by 6-pyruvoyltetrahydropterin/6-carboxytetrahydropterin synthase: queD (HH212_21555).
6) 6-Carboxy-5,6,7,8-tetrahydropterin => 7-Carboxy-7-carbaguanine. 6-Carboxy-5,6,7,8-tetrahydropterin <=> 7-Carboxy-7-carbaguanine + Ammonia (R10002, EC 4.3.99.3). Catalysed by 7-carboxy-7-deazaguanine synthase: queE (HH212_21550).
7) 7-Carboxy-7-carbaguanine => 7-Cyano-7-carbaguanine. 2 ATP + Ammonia + 7-Carboxy-7-carbaguanine <=> 2 AMP + 2 Diphosphate + 7-Cyano-7-carbaguanine (R09978, EC 6.3.4.20). Catalysed by 7-cyano-7-deazaguanine synthase: queC (HH212_05435).
8) 7-Cyano-7-carbaguanine => 7-Aminomethyl-7-carbaguanine. 7-Aminomethyl-7-carbaguanine + 2 NADP+ <=> 7-Cyano-7-carbaguanine + 2 NADPH + 2 H+ (R07605, EC 1.7.1.13). Catalysed by 7-cyano-7-deazaguanine reductase: queF (HH212_05855).

Reaction sequence 3:
1) GTP => (8S)-3',8-Cyclo-7,8-dihydroguanosine 5'-triphosphate. GTP + S-Adenosyl-L-methionine + Reduced acceptor <=> (8S)-3',8-Cyclo-7,8-dihydroguanosine 5'-triphosphate + 5'-Deoxyadenosine + L-Methionine + Acceptor (R09394, EC 4.1.99.22). Catalysed by GTP 3',8-cyclase: moaA (HH212_13330).
2) (8S)-3',8-Cyclo-7,8-dihydroguanosine 5'-triphosphate => Precursor Z. (8S)-3',8-Cyclo-7,8-dihydroguanosine 5'-triphosphate + H2O <=> Precursor Z + Diphosphate (R11372, EC 4.6.1.17). Catalysed by cyclic pyranopterin monophosphate synthase: moaC (HH212_10720).
3) Precursor Z => Molybdopterin. Precursor Z + 2 Thiocarboxy-[sulfur-carrier protein] <=> Molybdopterin + 2 Sulfur-carrier protein (R09395, EC 2.8.1.12). Catalysed by molybdopterin synthase catalytic subunit: moaE (HH212_16785).
4) Molybdopterin => Adenylated molybdopterin. ATP + Molybdopterin <=> Diphosphate + Adenylated molybdopterin (R09726, EC 2.7.7.75). Catalysed by molybdopterin adenylyltransferase: mog (HH212_11275).
5) Adenylated molybdopterin => Molybdoenzyme molybdenum cofactor. Adenylated molybdopterin + Molybdate <=> Molybdoenzyme molybdenum cofactor + AMP + H2O (R09735, EC 2.10.1.1). Catalysed by molybdopterin molybdotransferase: mobA (HH212_13325), HH212_22315.

Further reactions:
GTP => 2,5-Diamino-6-(5-phospho-D-ribosylamino)pyrimidin-4(3H)-one. GTP + 4 H2O <=> Formate + 2,5-Diamino-6-(5-phospho-D-ribosylamino)pyrimidin-4(3H)-one + 2 Orthophosphate (R00425, EC 3.5.4.25). Catalysed by GTP cyclohydrolase II: ribA (HH212_16135); 3,4-dihydroxy 2-butanone 4-phosphate synthase / GTP cyclohydrolase II: ribB (HH212_00300).
7,8-Dihydroneopterin 3'-triphosphate => 6-Pyruvoyltetrahydropterin. 7,8-Dihydroneopterin 3'-triphosphate <=> 6-Pyruvoyltetrahydropterin + Triphosphate (R04286, EC 4.2.3.12). Catalysed by 6-pyruvoyltetrahydropterin/6-carboxytetrahydropterin synthase: queD.
7,8-Dihydroneopterin => 7,8-Dihydroxanthopterin. 7,8-Dihydroneopterin + Oxygen <=> 7,8-Dihydroxanthopterin + Formate + Glycolaldehyde (R11037, EC 1.13.11.81). Catalysed by 7,8-dihydroneopterin aldolase/epimerase/oxygenase: HH212_06750.
7,8-Dihydroneopterin <=> 7,8-Dihydromonapterin (R11073, EC 5.1.99.8). Catalysed by 7,8-dihydroneopterin aldolase/epimerase/oxygenase: HH212_06750.
Dihydrofolate <=> Folate. Dihydrofolate + NAD+ <=> Folate + NADH + H+ (R02235, EC 1.5.1.3). Catalysed by dihydrofolate reductase: HH212_23155.
Folate => Tetrahydrofolate. Tetrahydrofolate + 2 NAD+ <=> Folate + 2 NADH + 2 H+ (R00937, EC 1.5.1.3). Catalysed by dihydrofolate reductase: HH212_23155.
Tetrahydrofolate <=> THF-L-glutamate. ATP + Tetrahydrofolate + L-Glutamate <=> ADP + Orthophosphate + THF-L-glutamate (R00942, EC 6.3.2.17). Catalysed by dihydrofolate synthase / folylpolyglutamate synthase: folC.
Folate => Tetrahydrofolate. Tetrahydrofolate + 2 NADP+ <=> Folate + 2 NADPH + 2 H+ (R00940, EC 1.5.1.3). Catalysed by dihydrofolate reductase: HH212_23155.
Dihydrofolate <=> Folate. Dihydrofolate + NADP+ <=> Folate + NADPH + H+ (R02236, EC 1.5.1.3). Catalysed by dihydrofolate reductase: HH212_23155.
7,8-Dihydrobiopterin => Tetrahydrobiopterin. Tetrahydrobiopterin + NADP+ <=> 7,8-Dihydrobiopterin + NADPH + H+ (R11765, EC 1.5.1.3). Catalysed by dihydrofolate reductase: HH212_23155.
Molybdoenzyme molybdenum cofactor => Cytidylyl molybdenum cofactor. Molybdoenzyme molybdenum cofactor + CTP <=> Cytidylyl molybdenum cofactor + Diphosphate (R11582, EC 2.7.7.76). Catalysed by molybdenum cofactor cytidylyltransferase: HH212_04895.
Chorismate => 4-Amino-4-deoxychorismate. Chorismate + L-Glutamine <=> 4-Amino-4-deoxychorismate + L-Glutamate (R01716, EC 2.6.1.85). Catalysed by para-aminobenzoate synthetase / 4-amino-4-deoxychorismate lyase: HH212_07945.
4-Amino-4-deoxychorismate => 4-Aminobenzoate. 4-Amino-4-deoxychorismate <=> 4-Aminobenzoate + Pyruvate (R05553, EC 4.1.3.38). Catalysed by para-aminobenzoate synthetase / 4-amino-4-deoxychorismate lyase: HH212_07945.
THF-polyglutamate <=> THF-polyglutamate. ATP + THF-polyglutamate(n) + L-Glutamate <=> ADP + Orthophosphate + THF-polyglutamate(n+1) (R04241, EC 6.3.2.17). Catalysed by dihydrofolate synthase / folylpolyglutamate synthase: folC.

This pathway is Folate biosynthesis - Massilia forsythiae.
KEGG pathway mfy00790
Class: Metabolism > Metabolism of cofactors and vitamins

Modules complete in this genome:
Tetrahydrofolate biosynthesis, GTP => THF (M00126)
Molybdenum cofactor biosynthesis, GTP => molybdenum cofactor (M00880)
PreQ1 biosynthesis, GTP => 7-Aminomethyl-7-deazaguanine (M00988)
